# Sphingolipid metabolism - Numenius arquata (Eurasian curlew)
KEGG pathway narq00600
Organism: Numenius arquata (Eurasian curlew) (Eukaryotes > Animals > Birds > other Neoaves)
Genes are placed on KEGG's reference pathway by orthology. The organism may not use every step.
Only part of this genome's gene assignments is listed here.
Class: Metabolism > Lipid metabolism

Sphingosine biosynthesis (module M00099, complete in this genome):
Step 1: Palmitoyl-CoA => 3-Dehydrosphinganine. Palmitoyl-CoA + L-Serine <=> 3-Dehydrosphinganine + CoA + CO2 (R01281, EC 2.3.1.50). Catalysed by serine palmitoyltransferase: SPTLC2 (141465836), SPTLC3 (141466613), SPTLC1 (141476936).
Step 2: 3-Dehydrosphinganine => Sphinganine. Sphinganine + NADP+ <=> 3-Dehydrosphinganine + NADPH + H+ (R02978, EC 1.1.1.102). Catalysed by 3-dehydrosphinganine reductase: KDSR (141463891).
Step 3: Sphinganine => Dihydroceramide. Acyl-CoA + Sphinganine <=> CoA + Dihydroceramide (R06517, EC 2.3.1.291, 2.3.1.297, 2.3.1.298, 2.3.1.299). Catalysed by sphingoid base N-stearoyltransferase: CERS1 (141475487); sphingoid base N-palmitoyltransferase: CERS6 (141462939), CERS5 (141476290); very-long-chain ceramide synthase / ultra-long-chain ceramide synthase: CERS3 (141469876).
Step 4: Dihydroceramide => N-Acylsphingosine. Dihydroceramide + 2 Ferrocytochrome b5 + Oxygen + 2 H+ <=> N-Acylsphingosine + 2 Ferricytochrome b5 + 2 H2O (R06519, EC 1.14.19.17). Catalysed by sphingolipid 4-desaturase/C4-monooxygenase: DEGS2 (141465256), DEGS1 (141479248).
Step 5: N-Acylsphingosine => Sphingosine. N-Acylsphingosine + H2O <=> Fatty acid + Sphingosine (R01494, EC 3.5.1.23). Catalysed by alkaline ceramidase: ACER1 (141475485), ACER2 (141477383); acid ceramidase: ASAH1 (141469672); neutral ceramidase: 141469367.

Lactosylceramide biosynthesis (module M00066, complete in this genome):
Step 1: N-Acylsphingosine => Glucosylceramide. UDP-glucose + N-Acylsphingosine <=> UDP + Glucosylceramide (R01497, EC 2.4.1.80). Catalysed by ceramide glucosyltransferase: UGCG (141477200).
Step 2: Glucosylceramide => Lactosylceramide. Glucosylceramide + UDP-alpha-D-galactose <=> Lactosylceramide + UDP (R03354, EC 2.4.1.274). Catalysed by beta-1,4-galactosyltransferase 6: B4GALT6 (141463872); beta-1,4-galactosyltransferase 5: B4GALT5 (141470915).

Sphingosine degradation (module M00100, complete in this genome):
Step 1: Sphingosine => Sphingosine 1-phosphate. Sphingosine + ATP <=> Sphingosine 1-phosphate + ADP (R01926, EC 2.7.1.91). Catalysed by sphingosine kinase: SPHK1 (141472920).
Step 2: Sphingosine 1-phosphate => Ethanolamine phosphate. Sphingosine 1-phosphate <=> Ethanolamine phosphate + Hexadecenal (R06516, EC 4.1.2.27). Catalysed by sphinganine-1-phosphate aldolase: SGPL1 (141469405).

Sulfoglycolipids biosynthesis, ceramide/1-alkyl-2-acylglycerol => sulfatide/seminolipid (module M00067, complete in this genome):
Step 1: N-Acylsphingosine => Galactosylceramide. UDP-alpha-D-galactose + N-Acylsphingosine <=> UDP + Galactosylceramide (R01500, EC 2.4.1.47). Catalysed by ceramide galactosyltransferase: 141469398, UGT8 (141469527).
Step 2: Galactosylceramide => Sulfatide. 3'-Phosphoadenylyl sulfate + Galactosylceramide <=> Adenosine 3',5'-bisphosphate + Sulfatide (R04017, EC 2.8.2.11). Catalysed by galactosylceramide sulfotransferase: GAL3ST1 (141472567).
Step 3: New starting compound: 1-Alkyl-2-acylglycerol => Galactosyl-1-alkyl-2-acylglycerol. 1-Alkyl-2-acylglycerol + UDP-alpha-D-galactose <=> Galactosyl-1-alkyl-2-acylglycerol + UDP (R10804, EC 2.4.1.47). Catalysed by ceramide galactosyltransferase: 141469398, UGT8.
Step 4: Galactosyl-1-alkyl-2-acylglycerol => Seminolipid. 3'-Phosphoadenylyl sulfate + Galactosyl-1-alkyl-2-acylglycerol <=> Adenosine 3',5'-bisphosphate + Seminolipid (R10805, EC 2.8.2.11). Catalysed by galactosylceramide sulfotransferase: GAL3ST1.

Further reactions:
- Dihydroceramide => Sphinganine. Dihydroceramide + H2O <=> Fatty acid + Sphinganine (R06518, EC 3.5.1.23). Catalysed by dihydroceramidase: ACER3 (141467734); acid ceramidase: ASAH1; neutral ceramidase: 141469367.
- Sphinganine => Sphinganine 1-phosphate. ATP + Sphinganine <=> ADP + Sphinganine 1-phosphate (R02976, EC 2.7.1.91). Catalysed by sphingosine kinase: SPHK1.
- Sphinganine 1-phosphate => Ethanolamine phosphate. Sphinganine 1-phosphate <=> Ethanolamine phosphate + Hexadecanal (R02464, EC 4.1.2.27). Catalysed by sphinganine-1-phosphate aldolase: SGPL1.
- Sphinganine 1-phosphate => Sphinganine. Sphinganine 1-phosphate + H2O <=> Sphinganine + Orthophosphate (R06520, EC 3.1.3.4). Catalysed by phospholipid phosphatase: PLPP3 (141467253), PLPP2 (141475366), PLPP1 (141477534); sphingosine-1-phosphate phosphatase 1: SGPP1 (141466064); sphingosine-1-phosphate phosphotase 2: SGPP2 (141468674).
- Phytoceramide => Phytosphingosine. Phytoceramide + H2O <=> Fatty acid + Phytosphingosine (R06528, EC 3.5.1.23). Catalysed by acid ceramidase: ASAH1; neutral ceramidase: 141469367.
- N-Acylsphingosine => Ceramide 1-phosphate. ATP + N-Acylsphingosine <=> ADP + Ceramide 1-phosphate (R01495, EC 2.7.1.138). Catalysed by ceramide kinase: CERK (141479199).
- Ceramide 1-phosphate => N-Acylsphingosine. Ceramide 1-phosphate + H2O <=> N-Acylsphingosine + Orthophosphate (R06522, EC 3.1.3.4). Catalysed by phospholipid phosphatase: PLPP3, PLPP2, PLPP1; sphingosine-1-phosphate phosphatase 1: SGPP1; sphingosine-1-phosphate phosphotase 2: SGPP2.
- Galactosylceramide => N-Acylsphingosine. Galactosylceramide + H2O <=> D-Galactose + N-Acylsphingosine (R03617, EC 3.2.1.46). Catalysed by galactosylceramidase: GALC (141465302).
- Sphingomyelin => N-Acylsphingosine. Sphingomyelin + H2O <=> N-Acylsphingosine + Choline phosphate (R02541, EC 3.1.4.12). Catalysed by sphingomyelin phosphodiesterase: SMPD1 (141466895); sphingomyelin phosphodiesterase 2: SMPD2 (141475270); sphingomyelin phosphodiesterase 3: SMPD3 (141471567); sphingomyelin phosphodiesterase 4: SMPD4 (141472392); ectonucleotide pyrophosphatase/phosphodiesterase family member 7: ENPP7 (141473033).
- N-Acylsphingosine <=> Sphingomyelin. N-Acylsphingosine + Phosphatidylcholine <=> Sphingomyelin + 1,2-Diacyl-sn-glycerol (R08969, EC 2.7.8.27). Catalysed by sphingomyelin synthase / ceramide phosphoethanolamine synthase / phosphatidylethanolamine phospholipase C: SGMS2 (141464829), SGMS1 (141469274).
- N-Acylsphingosine => Ceramide phosphoethanolamine. Phosphatidylethanolamine + N-Acylsphingosine <=> Ceramide phosphoethanolamine + 1,2-Diacyl-sn-glycerol (R13541, EC 2.7.8.48). Catalysed by sphingomyelin synthase / ceramide phosphoethanolamine synthase / phosphatidylethanolamine phospholipase C: SGMS2, SGMS1; ceramide phosphoethanolamine synthase / phosphatidylethanolamine phospholipase C: SAMD8 (141469411).
- Digalactosylceramide => Galactosylceramide. Digalactosylceramide + H2O <=> Galactosylceramide + D-Galactose (R04019, EC 3.2.1.22). Catalysed by alpha-galactosidase: GLA (141464341).
- Sulfatide => Galactosylceramide. Sulfatide + H2O <=> Galactosylceramide + Sulfate (R04856, EC 3.1.6.8). Catalysed by arylsulfatase A: ARSA (141478892).
- Digalactosylceramide => Digalactosylceramide sulfate. 3'-Phosphoadenylyl sulfate + Digalactosylceramide <=> Adenosine 3',5'-bisphosphate + Digalactosylceramide sulfate (R05105, EC 2.8.2.11). Catalysed by galactosylceramide sulfotransferase: GAL3ST1.
- Sphingosine => N-Acylsphingosine. Acyl-CoA + Sphingosine <=> CoA + N-Acylsphingosine (R01496, EC 2.3.1.291, 2.3.1.297, 2.3.1.298, 2.3.1.299). Catalysed by sphingoid base N-stearoyltransferase: CERS1; sphingoid base N-palmitoyltransferase: CERS6, CERS5; very-long-chain ceramide synthase / ultra-long-chain ceramide synthase: CERS3.
- Sphingosine => Psychosine. UDP-alpha-D-galactose + Sphingosine <=> UDP + Psychosine (R01928, EC 2.4.1.47). Catalysed by ceramide galactosyltransferase: 141469398, UGT8.
- Psychosine => Sphingosine. Psychosine + H2O <=> D-Galactose + Sphingosine (R13179, EC 3.2.1.46). Catalysed by galactosylceramidase: GALC.
- Glucosylceramide => N-Acylsphingosine. Glucosylceramide + H2O <=> D-Glucose + N-Acylsphingosine (R01498, EC 3.2.1.45). Catalysed by non-lysosomal glucosylceramidase: GBA2 (141477201).
- Lactosylceramide => Glucosylceramide. Lactosylceramide + H2O <=> Glucosylceramide + D-Galactose (R03355, EC 3.2.1.23). Catalysed by beta-galactosidase: GLB1 (141466902).
- Lactosylceramide => Lactosylceramide sulfate. 3'-Phosphoadenylyl sulfate + Lactosylceramide <=> Adenosine 3',5'-bisphosphate + Lactosylceramide sulfate (R12960, EC 2.8.2.11). Catalysed by galactosylceramide sulfotransferase: GAL3ST1.
- Lactosylceramide sulfate => Lactosylceramide. Lactosylceramide sulfate + H2O <=> Lactosylceramide + Sulfate (R12961, EC 3.1.6.8). Catalysed by arylsulfatase A: ARSA.
- Sphingosine 1-phosphate => Sphingosine. Sphingosine 1-phosphate + H2O <=> Sphingosine + Orthophosphate (R06521, EC 3.1.3.4). Catalysed by phospholipid phosphatase: PLPP3, PLPP2, PLPP1; sphingosine-1-phosphate phosphatase 1: SGPP1; sphingosine-1-phosphate phosphotase 2: SGPP2.
- GM4 => Galactosylceramide. Galactosylceramide + N-Acetylneuraminate <=> GM4 + H2O (R04018, EC 3.2.1.18). Catalysed by sialidase-2/3/4: NEU4 (141468540), NEU2 (141468650).
- alpha-D-Galactosyl-(1->4)-beta-D-galactosyl-(1->4)-beta-D-glucosyl-(1<->1)-ceramide => Lactosylceramide. alpha-D-Galactosyl-(1->4)-beta-D-galactosyl-(1->4)-beta-D-glucosyl-(1<->1)-ceramide + H2O <=> D-Galactose + Lactosylceramide (R03618, EC 3.2.1.22). Catalysed by alpha-galactosidase: GLA.
- D-Galactosyl-N-acetyl-D-galactosaminyl-(N-acetylneuraminyl)-D-galactosyl-D-glucosylceramide => N-Acetyl-D-galactosaminyl-(N-acetylneuraminyl)-D-galactosyl-D-glucosylceramide. D-Galactosyl-N-acetyl-D-galactosaminyl-(N-acetylneuraminyl)-D-galactosyl-D-glucosylceramide + H2O <=> N-Acetyl-D-galactosaminyl-(N-acetylneuraminyl)-D-galactosyl-D-glucosylceramide + D-Galactose (R04633, EC 3.2.1.23). Catalysed by beta-galactosidase: GLB1.
- GM3 => Lactosylceramide. Lactosylceramide + N-Acetylneuraminate <=> GM3 + H2O (R03491, EC 3.2.1.18). Catalysed by sialidase-2/3/4: NEU4, NEU2.
- GA1 => GA2. GA1 + H2O <=> GA2 + D-Galactose (R05112, EC 3.2.1.23). Catalysed by beta-galactosidase: GLB1.
- D-Glucosylsphingosine => Sphingosine. D-Glucosylsphingosine + H2O <=> D-Glucose + Sphingosine (R13178, EC 3.2.1.45). Catalysed by non-lysosomal glucosylceramidase: GBA2.

Other genes on the map:
- PSAP (141469679): saposin [K12382]
- GM2A (141470296): ganglioside GM2 activator [K12383]

Modules complete in this genome:
- Lactosylceramide biosynthesis (M00066)
- Sphingosine biosynthesis (M00099)
- Sphingosine degradation (M00100)
- Sulfoglycolipids biosynthesis, ceramide/1-alkyl-2-acylglycerol => sulfatide/seminolipid (M00067)
- Ceramide biosynthesis (M00094)
